EMBL GEMs Actinomadura macra NBRC 14102: Valine, leucine, and isoleucine metabolism
Organism: Actinomadura macra NBRC 14102
19 reactions and 26 genes.
The model file names no subsystems; reactions are grouped by the subsystem or pathway that their identifiers have in BiGG, VMH, KEGG or MetaCyc, so a group may be only a fragment of its pathway.

- H2O + (S)-3-Hydroxyisobutyryl-CoA → CoA + H+ + 3-Hydroxy-2-methylpropanoate in the cytosol. 3-hydroxyisobutyryl-CoA hydrolase (EC 3.1.2.4), encoded by WP_067469293.1 or WP_084264645.1.
- NAD+ + 3-Hydroxy-2-methylpropanoate → H+ + NADH + (S)-Methylmalonate semialdehyde in the cytosol. 3-hydroxyisobutyrate dehydrogenase (EC 1.1.1.35), no gene assigned.
- H+ + 2 Pyruvate → (S)-2-Acetolactate + CO2 in the cytosol. Acetolactate synthase (EC 2.2.1.6), encoded by (WP_067460608.1 and WP_067461481.1) or (WP_067461480.1 and WP_067461481.1).
- O2 + 2 Isobutyryl-CoA → 2 H2O + 2 2-Methylprop-2-enoyl-CoA in the cytosol. Acyl CoA dehydrogenase  isobutyryl CoA (EC 1.3.99.2), encoded by WP_067460085.1 or WP_067462330.1.
- (R)-2,3-Dihydroxy-3-methylbutanoate → 3-Methyl-2-oxobutanoate + H2O in the cytosol. Dihydroxy-acid dehydratase (2,3-dihydroxy-3-methylbutanoate) (EC 4.2.1.9), encoded by WP_067461118.1.
- 3-Methyl-2-oxobutanoate + Acetyl-CoA + H2O → 3-Carboxy-3-hydroxy-4-methylpentanoate + CoA + H+ in the cytosol. 2-isopropylmalate synthase (EC 2.3.3.13), encoded by WP_067458953.1 or WP_067461495.1 or WP_067461801.1 or WP_067464211.1 or WP_067465860.1.
- 2-Isopropylmaleate + H2O ⇌ 3-Carboxy-3-hydroxy-4-methylpentanoate in the cytosol. 2-isopropylmalate hydratase (EC 4.2.1.33), encoded by WP_067461518.1 and WP_067461519.1.
- H2O + NAD+ + L-Valine ⇌ 3-Methyl-2-oxobutanoate + H+ + NADH + Ammonium in the cytosol. Valine dehydrogenase (EC 1.4.1.23, 1.4.1.9), encoded by WP_067451741.1.
- 2-Oxoglutarate + L-Valine ⇌ 3-Methyl-2-oxobutanoate + L-Glutamate in the cytosol. Valine transaminase (EC 2.6.1.6), encoded by WP_067460576.1 or WP_067461494.1 or WP_067467918.1.
- 2-Oxoglutarate + L-Isoleucine ⇌ (S)-3-Methyl-2-oxopentanoate + L-Glutamate in the cytosol. Isoleucine transaminase (EC 2.6.1.42), encoded by WP_067461494.1 or WP_067467918.1.
- 2-Oxoglutarate + L-Leucine ⇌ 4-Methyl-2-oxopentanoate + L-Glutamate in the cytosol. Leucine transaminase (EC 2.6.1.67), encoded by WP_067460576.1 or WP_067461494.1 or WP_067467918.1.
- H2O + L-Leucine + NAD+ ⇌ 4-Methyl-2-oxopentanoate + H+ + NADH + Ammonium in the cytosol. L leucine dehydrogenase (EC 1.4.1.9), encoded by WP_067451741.1.
- 3-Carboxy-2-hydroxy-4-methylpentanoate + NAD+ → 3-Carboxy-4-methyl-2-oxopentanoate + H+ + NADH in the cytosol. 3-isopropylmalate dehydrogenase (EC 1.1.1.85), encoded by WP_067461493.1.
- 3-Carboxy-4-methyl-2-oxopentanoate + H+ → 4-Methyl-2-oxopentanoate + CO2 in the cytosol. 2-Oxo-4-methyl-3-carboxypentanoate decarboxylation (EC 1.1.1.85), spontaneous (no gene).
- 3-Carboxy-2-hydroxy-4-methylpentanoate ⇌ 2-Isopropylmaleate + H2O in the cytosol. 3-isopropylmalate dehydratase (EC 4.2.1.33), encoded by WP_067461518.1 and WP_067461519.1.
- L-Threonine → 2-Oxobutanoate + Ammonium in the cytosol. L-threonine deaminase (EC 4.3.1.19), encoded by WP_067455850.1 or WP_067456562.1 or WP_067457673.1 or WP_067466820.1 or WP_084265705.1.
- 2-Oxobutanoate + H+ + Pyruvate → (S)-2-Aceto-2-hydroxybutanoate + CO2 in the cytosol. 2-aceto-2-hydroxybutanoate synthase (EC 2.2.1.6), no gene assigned.
- (S)-2-Aceto-2-hydroxybutanoate + H+ + NADPH ⇌ (R)-2,3-Dihydroxy-3-methylpentanoate + NADP+ in the cytosol. Ketol-acid reductoisomerase (2-Acetolactate) (EC 1.1.1.86), encoded by WP_067461482.1.
- (R)-2,3-Dihydroxy-3-methylpentanoate → (S)-3-Methyl-2-oxopentanoate + H2O in the cytosol. Dihydroxy-acid dehydratase (2,3-dihydroxy-3-methylpentanoate) (EC 4.2.1.9), encoded by WP_067461118.1.

Genes: WP_067469293.1, WP_084264645.1, WP_067460608.1, WP_067461481.1, WP_067461480.1, WP_067460085.1, WP_067462330.1, WP_067461118.1, WP_067461494.1, WP_067467918.1, WP_067461493.1, WP_067461518.1, WP_067461519.1, WP_067458953.1, WP_067461495.1, WP_067461801.1, WP_067464211.1, WP_067465860.1, WP_067461482.1, WP_067460576.1, WP_067451741.1, WP_067455850.1, WP_067456562.1, WP_067457673.1, WP_067466820.1, WP_084265705.1